Pathway: Glutathione metabolism - Snodgrassella communis
KEGG pathway scom00480
Organism: Snodgrassella communis (Prokaryotes > Bacteria > Betaproteobacteria > Snodgrassella)
Derived from the reference map by orthology, which does not show that the pathway is active here.
Only part of this genome's gene assignments is listed here.
Class: Metabolism > Metabolism of other amino acids

Glutathione biosynthesis, glutamate => glutathione (module M00118, complete in this genome):
1. L-Glutamate => gamma-L-Glutamyl-L-cysteine. ATP + L-Glutamate + L-Cysteine <=> ADP + Orthophosphate + gamma-L-Glutamyl-L-cysteine (R00894, EC 6.3.2.2). Catalysed by glutamate---cysteine ligase: gshA (PYG29_07890).
2. gamma-L-Glutamyl-L-cysteine => Glutathione. ATP + gamma-L-Glutamyl-L-cysteine + Glycine <=> ADP + Orthophosphate + Glutathione (R00497, EC 6.3.2.3). Catalysed by glutathione synthase: gshB (PYG29_07880).

Further reactions:
  Cys-Gly => Glycine + L-Cysteine. Cys-Gly + H2O <=> L-Cysteine + Glycine (R00899, EC 3.4.11.1, 3.4.11.2). Catalysed by leucyl aminopeptidase: PYG29_08110; aminopeptidase N: pepN (PYG29_00130).
  RX + Glutathione => R-S-Glutathione. RX + Glutathione <=> Halide + R-S-Glutathione (R03522, EC 2.5.1.18). Catalysed by glutathione S-transferase: PYG29_03620, PYG29_07275.
  R-S-Cysteinylglycine => S-Substituted L-cysteine + Glycine. R-S-Cysteinylglycine + H2O <=> S-Substituted L-cysteine + Glycine (R04951, EC 3.4.11.1, 3.4.11.2). Catalysed by leucyl aminopeptidase: PYG29_08110; aminopeptidase N: pepN.
  NADP+ => NADPH. Isocitrate + NADP+ <=> 2-Oxoglutarate + CO2 + NADPH + H+ (R00267, EC 1.1.1.42). Catalysed by isocitrate dehydrogenase: icd (PYG29_06130).
  Putrescine => Spermidine. S-Adenosylmethioninamine + Putrescine <=> 5'-Methylthioadenosine + Spermidine (R01920, EC 2.5.1.16). Catalysed by spermidine synthase: PYG29_09060, PYG29_09855.
  Cadaverine => Aminopropylcadaverine. S-Adenosylmethioninamine + Cadaverine <=> 5'-Methylthioadenosine + Aminopropylcadaverine (R08359, EC 2.5.1.16). Catalysed by spermidine synthase: PYG29_09060, PYG29_09855.

Modules complete in this genome:
  Glutathione biosynthesis, glutamate => glutathione (M00118)
